Protein degradation > peptide tagging > Related-to-Ubiquitin (RUB/NEDD8)-anchor modification (neddylation) > RUB activating E1 complex > small component (AXR1/AXL)
Ostreococcus lucimarinus, MapMan bin assignment (Mercator4 X4, Ensembl Plants 39)

Identifier: 19.4.3.3.2
Parent bin: Protein degradation > peptide tagging > Related-to-Ubiquitin (RUB/NEDD8)-anchor modification (neddylation) > RUB activating E1 complex

Genes assigned to this bin (1):
- OSTLU_13599 (predicted protein)
